One subsystem of EMBL GEMs Lonsdalea quercina subsp quercina ATCC 29281, a genome-scale metabolic model of Lonsdalea quercina subsp quercina ATCC 29281: 3 reactions and 4 genes.
The model file names no subsystems; reactions are grouped by the subsystem or pathway that their identifiers have in BiGG, VMH, KEGG or MetaCyc, so a group may be only a fragment of its pathway.

- NAD+ + R Acetoin -> H+ + NADH + Diacetyl in the cytosol. Acetoin dehydrogenase (EC 1.1.1.303), encoded by BLU64_RS15165 [WP_026739747_1].
- NADP+ + R Acetoin -> H+ + NADPH + Diacetyl in the cytosol. Acetoin dehydrogenase, encoded by BLU64_RS15165 [WP_026739747_1].
- CO2 + H2O <-> H+ + Bicarbonate in the cytosol. HCO3 equilibration reaction (EC 4.2.1.1), encoded by WP_026741879.1 or BLU64_RS14395 [WP_026741979_1] or BLU64_RS09985 [WP_026743837_1] (can also be spontaneous).

Genes: BLU64_RS15165, WP_026741879.1, BLU64_RS14395, BLU64_RS09985

Subsystem: Butanoate metabolism